A KEGG organism pathway
Organism: Streptomyces dengpaensis (Prokaryotes > Bacteria > Actinomycetota > Streptomyces)
Genes are placed on KEGG's reference pathway by orthology. The organism may not use every step.

## Reactions
* L-Glutamate => L-Glutamyl 5-phosphate. ATP + L-Glutamate <=> ADP + L-Glutamyl 5-phosphate (R00239, EC 2.7.2.11). Catalysed by glutamate 5-kinase: C4B68_26840.
* L-Glutamyl 5-phosphate => L-Glutamate 5-semialdehyde. L-Glutamate 5-semialdehyde + Orthophosphate + NADP+ <=> L-Glutamyl 5-phosphate + NADPH + H+ (R03313, EC 1.2.1.41). Catalysed by glutamate-5-semialdehyde dehydrogenase: C4B68_26850.
* OA-6129 C => Deacetylepithienamycin F. OA-6129 C + H2O <=> Deacetylepithienamycin F + Pantothenate (R10752, EC 3.5.1.-). Catalysed by putative pantetheine hydrolase: C4B68_09180.
* C23073 => 8-Dehydroxythienamycin. C23073 + H2O <=> 8-Dehydroxythienamycin + Pantothenate (R13547). Catalysed by putative pantetheine hydrolase: C4B68_09180.

The pathway described above: Carbapenem biosynthesis - Streptomyces dengpaensis
KEGG pathway sdx00332
Class: Metabolism > Biosynthesis of other secondary metabolites

Carbapenems are broad-spectrum beta-lactam antibiotics, which are often considered as the antibiotics of last resort. A naturally occurring carbapenem, thienamycin, was first discovered in Streptomyces cattleya. This diagram shows how a simple carbapenem, carbapenem-3-carboxylate, is synthesized from malonyl-CoA and pyrroline-5-carboxylate. For structurally complex carbapenems, such as thienamycin, olivanic acid, epi-thienamycin and carbapenems of the OA-6129 group, uncertainty remains about the mechanism and timing for the inversion of the C-5 carbapenam bridgehead, the desaturation of the C-2/C-3 bond and the attachment of the C-2 and C-6 side chains.
